A KEGG organism pathway
Organism: Candidatus Methanoliparum sp. LAM-1 (Prokaryotes > Archaea > Methanobacteriota > Methanoliparum)
Derived from the reference map by orthology, which does not show that the pathway is active here.

Genes
* MTLP_00930: 30S ribosomal protein S2 [K02967]
* MTLP_00650: hypothetical protein [K02982]
* MTLP_00860: 30S ribosomal protein S4 [K02986]
* MTLP_00780: 30S ribosomal protein S5 [K02988]
* MTLP_09290: 30S ribosomal protein S7 [K02992]
* MTLP_00730: 30S ribosomal protein S8 [K02994]
* MTLP_00910: 30S ribosomal protein S9 [K02996]
* MTLP_09260: 30S ribosomal protein S10 [K02946]
* MTLP_00870: 30S ribosomal protein S11 [K02948]
* MTLP_09300: 30S ribosomal protein S12 [K02950]
* MTLP_00850: 30S ribosomal protein S13 [K02952]
* MTLP_12640: 30S ribosomal protein S15 [K02956]
* MTLP_00680: 30S ribosomal protein S17 [K02961]
* MTLP_00630: 30S ribosomal protein S19 [K02965]
* MTLP_12600: 30S ribosomal protein S3ae [K02984]
* MTLP_00710: 30S ribosomal protein S4e [K02987]
* MTLP_05440: 30S ribosomal protein S6e [K02991]
* MTLP_05210: 30S ribosomal protein S8e [K02995]
* MTLP_01770: 30S ribosomal protein S17e [K02962]
* MTLP_01740: 30S ribosomal protein S19e [K02966]
* MTLP_03000: 30S ribosomal protein S24e [K02974]
* MTLP_11410: 30S ribosomal protein S27e [K02978]
* MTLP_03010: 30S ribosomal protein S27ae [K02977]
* MTLP_05480: 30S ribosomal protein S28e [K02979]
* MTLP_09790: 50S ribosomal protein L1 [K02863]
* MTLP_00620: 50S ribosomal protein L2 [K02886]
* rpl3p (MTLP_00590): 50S ribosomal protein L3 [K02906]
* MTLP_00720: 50S ribosomal protein L5 [K02931]
* rpl6p (MTLP_00740): 50S ribosomal protein L6 [K02933]
* MTLP_09780: 50S ribosomal protein L10 [K02864]
* MTLP_01850: 50S ribosomal protein L11 [K02867]
* MTLP_09770: 50S ribosomal protein P1 [K02869]
* MTLP_00900: 50S ribosomal protein L13 [K02871]
* MTLP_00690: 50S ribosomal protein L14 [K02874]
* MTLP_00800: 50S ribosomal protein L15 [K02876]
* MTLP_00770: 50S ribosomal protein L18 [K02881]
* MTLP_00640: 50S ribosomal protein L22 [K02890]
* MTLP_00610: 50S ribosomal protein L23 [K02892]
* MTLP_00700: 50S ribosomal protein L24 [K02895]
* MTLP_00660: 50S ribosomal protein L29 [K02904]
* MTLP_00790: 50S ribosomal protein L30 [K02907]
* MTLP_00600: 50S ribosomal protein L4 [K02930]
* MTLP_05490: 50S ribosomal protein L7ae [K02936]
* MTLP_13470: 50S ribosomal protein L16 [K02866]
* MTLP_11530: 50S ribosomal protein L15e [K02877]
* MTLP_00890: 50S ribosomal protein L18e [K02883]
* MTLP_00760: 50S ribosomal protein L19e [K02885]
* MTLP_04350: 50S ribosomal protein L21e [K02889]
* MTLP_05470: hypothetical protein [K02896]
* MTLP_09320: 50S ribosomal protein L30e [K02908]
* MTLP_01700: 50S ribosomal protein L31e [K02910]
* MTLP_00750: 50S ribosomal protein L32e [K02912]
* MTLP_10590: 50S ribosomal protein L37e [K02922]
* MTLP_11610: 50S ribosomal protein L37ae [K02921]
* MTLP_01710: 50S ribosomal protein L39e [K02924]
* MTLP_05930: 50S ribosomal protein L40e [K02927]
* MTLP_11400: 50S ribosomal protein L44e [K02929]
* MTLP_r00020: 23S ribosomal RNA [K01980]

Name of this pathway: Ribosome - Candidatus Methanoliparum sp. LAM-1
KEGG pathway melu03010
Class: Genetic Information Processing > Translation
